A KEGG organism pathway
Organism: Mandrillus leucophaeus (drill) (Eukaryotes > Animals > Mammals > Primates)
Derived from the reference map by orthology, which does not show that the pathway is active here.

Interactions and regulation (reference wiring, genes placed by orthology):
  The complex of EEA1 + RAB5A/RAB5B/RAB5C binds PIK3C3.
  The complex of DYNC1H1 group (DYNC1H1, DYNC2H1, DYNC1I1, DYNC1I2, DYNC1LI1, DYNC1LI2) + RAB7A/RAB7B + RILP binds the complex of TUBA4A group (TUBA4A, TUBAL3, TUBA8, TUBA1C, 105532182 [TUBA], 105544901 [TUBA], 105544902 [TUBA], 105551099 [TUBA]) + TUBB4A group (TUBB4A, TUBB6, TUBB1, TUBB, 105532706 [TUBB], 105532707 [TUBB], 105542853 [TUBB], 105542854 [TUBB], 105543294 [TUBB], 105543301 [TUBB]).
  TUBA4A group binds TUBB4A group.

Genes:
  PIK3C3 (105528857): phosphatidylinositol 3-kinase catalytic subunit type 3 isoform X1 [K00914; EC 2.7.1.137]
  PIKFYVE (105549405): 1-phosphatidylinositol-3-phosphate 5-kinase [K00921; EC 2.7.1.150]
  PIK3CA (105539923): phosphatidylinositol 4,5-bisphosphate 3-kinase catalytic subunit alpha isoform [K00922; EC 2.7.1.153]
  PIK3CD (105549588): phosphatidylinositol 4,5-bisphosphate 3-kinase catalytic subunit delta isoform [K00922; EC 2.7.1.153]
  PIK3CB (105552763): phosphatidylinositol 4,5-bisphosphate 3-kinase catalytic subunit beta isoform [K00922; EC 2.7.1.153]
  ALPI (105539793): intestinal-type alkaline phosphatase [K01077; EC 3.1.3.1]
  ALPP (105539855): alkaline phosphatase, placental type [K01077; EC 3.1.3.1]
  ALPL (105546845): alkaline phosphatase, tissue-nonspecific isozyme [K01077; EC 3.1.3.1]
  CTSG (105532751): cathepsin G [K01319; EC 3.4.21.20]
  ELANE (105532878): neutrophil elastase [K01327; EC 3.4.21.37]
  PRTN3 (105532877): myeloblastin [K01350; EC 3.4.21.76]
  CTSB (105532586): cathepsin B [K01363; EC 3.4.22.1]
  105534459: LOW QUALITY PROTEIN: putative cathepsin L-like protein 6 [K01365; EC 3.4.22.15]
  105535951: LOW QUALITY PROTEIN: putative inactive cathepsin L-like protein CTSL3P [K01365; EC 3.4.22.15]
  105535952: cathepsin L1 isoform X1 [K01365; EC 3.4.22.15]
  CTSS (105534752): cathepsin S isoform X1 [K01368; EC 3.4.22.27]
  CTSK (105534753): cathepsin K [K01371; EC 3.4.22.38]
  CTSD (105545336): cathepsin D [K01379; EC 3.4.23.5]
  MMP8 (105542740): matrix metalloproteinase-8 (neutrophil collagenase) [K01402; EC 3.4.24.34]
  MMP9 (105542292): matrix metalloproteinase-9 [K01403; EC 3.4.24.35]
  DNM1 (105545667): dynamin-1 [K01528; EC 3.6.5.5]
  DNM3 (105554131): dynamin-3 isoform X1 [K01528; EC 3.6.5.5]
  ATP6V1H (105552436): V-type proton ATPase subunit H isoform X1 [K02144]
  ATP6V1A (105529624): V-type proton ATPase catalytic subunit A isoform X1 [K02145; EC 7.1.2.2]
  ATP6V0D2 (105530486): V-type proton ATPase subunit d 2 [K02146]
  ATP6V0D1 (105551462): V-type proton ATPase subunit d 1 isoform X1 [K02146]
  ATP6V1B2 (105539383): V-type proton ATPase subunit B, brain isoform [K02147]
  ATP6V1B1 (105540145): V-type proton ATPase subunit B, kidney isoform isoform X1 [K02147]
  ATP6V1C2 (105528516): V-type proton ATPase subunit C 2 isoform X1 [K02148]
  ATP6V1C1 (105542115): V-type proton ATPase subunit C 1 [K02148]
  ATP6V1D (105549625): V-type proton ATPase subunit D [K02149]
  ATP6V1E2 (105528830): V-type proton ATPase subunit E 2 [K02150]
  ATP6V1E1 (105542920): V-type proton ATPase subunit E 1 [K02150]
  ATP6V1F (105550840): V-type proton ATPase subunit F isoform X1 [K02151]
  ATP6V1G3 (105532169): V-type proton ATPase subunit G 3 isoform X1 [K02152]
  ATP6V1G1 (105552742): V-type proton ATPase subunit G 1 isoform X1 [K02152]
  ATP6V1G2 (105554154): V-type proton ATPase subunit G 2 isoform X1 [K02152]
  ATP6V0E2 (105529461): V-type proton ATPase subunit e 2 isoform X1 [K02153]
  ATP6V0E1 (105544970): V-type proton ATPase subunit e 1 [K02153]
  TCIRG1 (105544488): V-type proton ATPase 116 kDa subunit a isoform 3 [K02154]
  ATP6V0A2 (105545849): V-type proton ATPase 116 kDa subunit a isoform 2 [K02154]
  ATP6V0A4 (105550558): V-type proton ATPase 116 kDa subunit a isoform 4 [K02154]
  ATP6V0A1 (105553079): V-type proton ATPase 116 kDa subunit a isoform 1 [K02154]
  ATP6V0C (105529763): V-type proton ATPase 16 kDa proteolipid subunit [K02155]
  PIK3R3 (105531763): phosphatidylinositol 3-kinase regulatory subunit gamma isoform X1 [K02649]
  PIK3R1 (105543389): phosphatidylinositol 3-kinase regulatory subunit alpha isoform X1 [K02649]
  PIK3R2 (105547376): phosphatidylinositol 3-kinase regulatory subunit beta [K02649]
  ATP6V0B (105555070): V-type proton ATPase 21 kDa proteolipid subunit isoform X1 [K03661]
  ATP6AP1 (105534270): V-type proton ATPase subunit S1 [K03662]
  C3 (105530124): complement C3 [K03990]
  105534686: mannose-binding protein A-like isoform X1 [K03991]
  105534688: LOW QUALITY PROTEIN: mannose-binding protein A-like [K03991]
  MBL2 (105546941): mannose-binding protein C [K03991]
  CR1 (105536432): complement receptor type 1 [K04011]
  CD14 (105528349): monocyte differentiation antigen CD14 isoform X1 [K04391]
  105546567: ras-related protein Rac1-like [K04392]
  RAC1 (105551438): ras-related C3 botulinum toxin substrate 1 [K04392]
  DCTN1 (105540189): dynactin subunit 1 isoform X1 [K04648]
  THBS3 (105544845): thrombospondin-3 isoform X1 [K04659]
  COMP (105547095): cartilage oligomeric matrix protein isoform X1 [K04659]
  THBS4 (105548283): thrombospondin-4 [K04659]
  THBS2 (105553558): thrombospondin-2 [K04659]
  CFTR (105533272): cystic fibrosis transmembrane conductance regulator [K05031; EC 5.6.1.6]
  105550687: defensin-5-like isoform X1 [K05230]
  TLR1 (105542138): toll-like receptor 1 [K05398]
  TAP1 (105531118): LOW QUALITY PROTEIN: antigen peptide transporter 1 [K05653; EC 7.4.2.14]
  TAP2 (105531116): antigen peptide transporter 2 [K05654; EC 7.4.2.14]
  ACTG1 (105549083): actin, cytoplasmic 2 [K05692]
  ACTB (105551087): actin, cytoplasmic 1 isoform X1 [K05692]
  ITGB1 (105549004): integrin beta-1 [K05719]
  SYK (105547549): tyrosine-protein kinase SYK [K05855; EC 2.7.10.2]
  CD36 (105543914): platelet glycoprotein 4 isoform X1 [K06259]
  ITGAM (105541472): integrin alpha-M isoform X1 [K06461]
  105551010: low affinity immunoglobulin gamma Fc region receptor III isoform X1 [K06463]
  ITGB2 (105555510): integrin beta-2 isoform X1 [K06464]
  FCGR2A (105551007): low affinity immunoglobulin gamma Fc region receptor II-a [K06472]
  105551015: low affinity immunoglobulin gamma Fc region receptor II-a-like [K06472]
  ITGA2 (105552128): integrin alpha-2 [K06481]
  ITGA5 (105548552): integrin alpha-5 [K06484]
  ITGAV (105553894): integrin alpha-V isoform X1 [K06487]
  ITGB3 (105534546): integrin beta-3 isoform X1 [K06493]
  CD63 (105532013): CD63 antigen isoform X1 [K06497]
  FCGR1A (105549784): high affinity immunoglobulin gamma Fc receptor I isoform X1 [K06498]
  FCAR (105551615): immunoglobulin alpha Fc receptor isoform X1 [K06513]
  LAMP2 (105537540): lysosome-associated membrane glycoprotein 2 isoform X1 [K06528]
  LAMP1 (105539242): lysosome-associated membrane glycoprotein 1 [K06528]
  MSR1 (105545412): macrophage scavenger receptor types I and II isoform X1 [K06558]
  MRC2 (105529073): C-type mannose receptor 2 [K06560]
  MRC1 (105537100): macrophage mannose receptor 1 [K06560]
  PLA2R1 (105547809): secretory phospholipase A2 receptor isoform X1 [K06560]
  105541131: CD209 antigen isoform X1 [K06563]
  105541132: LOW QUALITY PROTEIN: CD209 antigen-like protein 2 [K06563]
  ITGB5 (105533226): integrin beta-5 [K06588]
  105533269: class I histocompatibility antigen, Gogo-OKO alpha chain [K06751]
  105533649: LOW QUALITY PROTEIN: HLA class I histocompatibility antigen, A-30 alpha chain-like [K06751]
  105533654: LOW QUALITY PROTEIN: HLA class I histocompatibility antigen, A-30 alpha chain-like [K06751]
  105535298: mamu class I histocompatibility antigen, alpha chain F isoform X1 [K06751]
  105536048: HLA class I histocompatibility antigen, B-14 alpha chain isoform X1 [K06751]
  105540194: LOW QUALITY PROTEIN: HLA class I histocompatibility antigen, B-67 alpha chain-like [K06751]
  105541160: LOW QUALITY PROTEIN: HLA class I histocompatibility antigen, A-11 alpha chain-like [K06751]
  105550871: HLA class I histocompatibility antigen, B-14 alpha chain-like [K06751]
  105550892: LOW QUALITY PROTEIN: uncharacterized protein LOC105550892 [K06751]
  105553110: LOW QUALITY PROTEIN: patr class I histocompatibility antigen, alpha chain E [K06751]
  105554853: patr class I histocompatibility antigen, A-126 alpha chain-like isoform X1 [K06751]
  105531108: HLA class II histocompatibility antigen, DP alpha 1 chain [K06752]
  105531110: HLA class II histocompatibility antigen, DO alpha chain isoform X1 [K06752]
  105531112: HLA class II histocompatibility antigen, DM beta chain isoform X1 [K06752]
  105531113: HLA class II histocompatibility antigen, DM alpha chain isoform X1 [K06752]
  105531120: HLA class II histocompatibility antigen, DO beta chain [K06752]
  105531121: HLA class II histocompatibility antigen, DP alpha 1 chain-like [K06752]
  105536146: HLA class II histocompatibility antigen, DRB1-15 beta chain isoform X1 [K06752]
  105536147: HLA class II histocompatibility antigen, DRB1-4 beta chain-like [K06752]
  105536148: HLA class II histocompatibility antigen, DR beta 3 chain-like [K06752]
  105536618: mamu class II histocompatibility antigen, DR alpha chain isoform X1 [K06752]
  105537163: HLA class II histocompatibility antigen, DP beta 1 chain-like [K06752]
  105537709: HLA class II histocompatibility antigen, DQ alpha 2 chain [K06752]
  105537711: HLA class II histocompatibility antigen, DRB1-1 beta chain isoform X1 [K06752]
  105537712: HLA class II histocompatibility antigen, DQ beta 1 chain-like [K06752]
  105540228: HLA class II histocompatibility antigen, DP beta 1 chain isoform X1 [K06752]
  105540229: HLA class II histocompatibility antigen, DP alpha 1 chain-like [K06752]
  105540230: LOW QUALITY PROTEIN: RLA class II histocompatibility antigen, DP alpha-1 chain-like [K06752]
  105540670: HLA class II histocompatibility antigen, DQ beta 1 chain isoform X1 [K06752]
  105553177: HLA class II histocompatibility antigen, DQ alpha 1 chain isoform X1 [K06752]
  105532929: putative V-set and immunoglobulin domain-containing-like protein IGHV4OR15-8 [K06856]
  105532934: uncharacterized protein LOC105532934 [K06856]
  105535254: putative V-set and immunoglobulin domain-containing-like protein IGHV4OR15-8 [K06856]
  105535256: LOW QUALITY PROTEIN: uncharacterized protein LOC105535256 [K06856]
  105536925: putative V-set and immunoglobulin domain-containing-like protein IGHV4OR15-8 [K06856]
  105537275: putative V-set and immunoglobulin domain-containing-like protein IGHV4OR15-8 [K06856]
  105537413: uncharacterized protein LOC105537413 [K06856]
  105538227: putative V-set and immunoglobulin domain-containing-like protein IGHV4OR15-8 [K06856]
  105548664: putative V-set and immunoglobulin domain-containing-like protein IGHV4OR15-8 [K06856]
  SEC61G (105529596): protein transport protein SEC61 subunit gamma and related proteins [K07342]
  TUBA4A (105528059): tubulin alpha-4A chain isoform X1 [K07374]
  105532182: tubulin alpha-3 chain-like [K07374]
  TUBAL3 (105535730): tubulin alpha chain-like 3 [K07374]
  TUBA8 (105542914): tubulin alpha-8 chain isoform X1 [K07374]
  TUBA1C (105544900): tubulin alpha-1C chain isoform X1 [K07374]
  105544901: tubulin alpha-1B chain isoform X1 [K07374]
  105544902: tubulin alpha-1B chain-like isoform X1 [K07374]
  105551099: tubulin alpha-3 chain [K07374]
  TUBB4A (105530075): tubulin beta-4A chain isoform X1 [K07375]
  105532706: tubulin beta chain-like [K07375]
  105532707: tubulin beta-8 chain-like [K07375]
  105542853: tubulin beta chain-like isoform X1 [K07375]
  105542854: tubulin beta-2A chain isoform X1 [K07375]
  105543294: tubulin beta-4B chain isoform X1 [K07375]
  105543301: tubulin beta-8 chain-like [K07375]
  TUBB6 (105543556): tubulin beta-6 chain isoform X1 [K07375]
  TUBB1 (105548341): tubulin beta-1 chain isoform X1 [K07375]
  TUBB (105553127): tubulin beta chain isoform X1 [K07375]
  RAC2 (105538902): ras-related C3 botulinum toxin substrate 2 isoform X1 [K07860]
  RAB27A (105544295): Ras-related protein Rab-27A [K07885]
  RAB27B (105533314): ras-related protein Rab-27B [K07886]
  RAB5A (105530773): ras-related protein Rab-5A isoform X1 [K07887]
  RAB5B (105531948): ras-related protein Rab-5B isoform X1 [K07888]
  RAB5C (105552963): ras-related protein Rab-5C isoform X1 [K07889]
  RAB7A (105555339): ras-related protein Rab-7a isoform X1 [K07897; EC 3.6.5.2]
  RAB7B (105547031): Ras-related protein Rab-7B [K07898]
  105533389: cytochrome b-245 light chain [K08009]
  NCF2 (105550426): neutrophil cytosol factor 2 isoform X1 [K08010]
  NCF1 (105550330): neutrophil cytosol factor 1 [K08011]
  NCF4 (105538913): neutrophil cytosol factor 4 isoform X1 [K08012]
  CANX (105537285): calnexin isoform X1 [K08054]
  105534939: LOW QUALITY PROTEIN: calreticulin-like [K08057]
  CALR (105550058): calreticulin [K08057]
  PIK3R4 (105538161): phosphoinositide 3-kinase regulatory subunit 4 [K08333; EC 2.7.11.1]
  BECN2 (105546749): beclin-2 [K08334]
  BECN1 (105552939): beclin-1 [K08334]
  ATG12 (105534176): ubiquitin-like protein ATG12 isoform X1 [K08336]
  ATG7 (105549525): ubiquitin-like modifier-activating enzyme ATG7 [K08337]
  ATG5 (105550984): autophagy-related protein 5 [K08339]
  GABARAPL1 (105542006): gamma-aminobutyric acid receptor-associated protein-like 1 [K08341]
  GABARAPL2 (105546813): gamma-aminobutyric acid receptor-associated protein-like 2 isoform X1 [K08341]
  GABARAP (105549902): gamma-aminobutyric acid receptor-associated protein isoform X1 [K08341]
  ATG4A (105541433): cysteine protease ATG4 [K08342; EC 3.4.22.-]
  ATG4C (105545885): cysteine protease ATG4 [K08342; EC 3.4.22.-]
  ATG4D (105549855): cysteine protease ATG4 [K08342; EC 3.4.22.-]
  ATG4B (105551213): cysteine protease ATG4 [K08342; EC 3.4.22.-]
  ATG3 (105534399): ubiquitin-like-conjugating enzyme ATG3 [K08343]
  STX7 (105535105): syntaxin-7 isoform X1 [K08488]
  STX18 (105545051): syntaxin 18 [K08492]
  SNAP23 (105546138): synaptosomal-associated protein 23 isoform X1 [K08508]
  105554673: vesicle-associated membrane protein 7-like [K08515]
  SEC22B (105533883): vesicle transport protein SEC22 [K08517]
  OLR1 (105542005): oxidised low-density lipoprotein receptor 1 [K08763]
  SEC61B (105549299): protein transport protein SEC61 subunit beta [K09481]
  COLEC12 (105551207): collectin sub-family member 12 [K10062]
  105534689: pulmonary surfactant-associated protein A [K10067]
  SFTPD (105534685): pulmonary surfactant-associated protein D [K10068]
  CLEC7A (105542003): C-type lectin domain family 7 member A isoform X1 [K10074]
  M6PR (105541976): cation-dependent mannose-6-phosphate receptor isoform X1 [K10089]
  FCN3 (105540920): ficolin [K10104]
  FCN1 (105547808): ficolin [K10104]
  105547810: ficolin [K10104]
  FCN2 (105547819): ficolin [K10104]
  TLR2 (105531455): toll-like receptor 2 [K10159]
  TLR4 (105534560): toll-like receptor 4 isoform X1 [K10160]
  TLR6 (105542140): toll-like receptor 6 [K10169]
  DYNC1H1 (105547981): LOW QUALITY PROTEIN: cytoplasmic dynein 1 heavy chain 1 [K10413]
  DYNC2H1 (105542754): cytoplasmic dynein 2 heavy chain 1 [K10414]
  DYNC1I1 (105535573): cytoplasmic dynein 1 intermediate chain 1 isoform X1 [K10415]
  DYNC1I2 (105548072): cytoplasmic dynein 1 intermediate chain 2 isoform X1 [K10415]
  DYNC1LI1 (105543427): cytoplasmic dynein 1 light intermediate chain 1 isoform X1 [K10416]
  DYNC1LI2 (105545122): cytoplasmic dynein 1 light intermediate chain 2 [K10416]
  DYNC2LI1 (105538354): cytoplasmic dynein 2 light intermediate chain 1 [K10417]
  DYNLL1 (105527933): dynein light chain 1, cytoplasmic [K10418]
  DYNLL2 (105539097): dynein light chain 2, cytoplasmic isoform X1 [K10418]
  DYNLRB1 (105533857): dynein light chain roadblock-type 1 isoform X1 [K10419]
  DYNLRB2 (105546797): dynein light chain roadblock-type 2 isoform X1 [K10419]
  DYNLT3 (105536140): dynein light chain Tctex-type 3 isoform X1 [K10420]
  DYNLT1 (105536946): dynein light chain Tctex-type 1 isoform X1 [K10420]
  DCTN2 (105545578): dynactin subunit 2 isoform X1 [K10424]
  DCTN3 (105539675): dynactin subunit 3 isoform X1 [K10425]
  DCTN4 (105543419): dynactin subunit 4 isoform X1 [K10426]
  DCTN5 (105545141): dynactin subunit 5 isoform X1 [K10427]
  DCTN6 (105538008): dynactin subunit 6 [K10428]
  MAP1LC3B (105533812): microtubule-associated proteins 1A/1B light chain 3B [K10435]
  MAP1LC3A (105533867): microtubule-associated proteins 1A/1B light chain 3A [K10435]
  MAP1LC3C (105546751): microtubule-associated proteins 1A/1B light chain 3C [K10435]
  MPO (105539090): myeloperoxidase [K10789; EC 1.11.2.2]
  SEC61A1 (105532961): protein transport protein SEC61 subunit alpha [K10956]
  SEC61A2 (105535698): protein transport protein SEC61 subunit alpha [K10956]
  ANPEP (105544069): aminopeptidase N [K11140; EC 3.4.11.2]
  HGS (105549619): hepatocyte growth factor-regulated tyrosine kinase substrate [K12182]
  EEA1 (105548940): early endosome antigen 1 [K12478]
  FCGR2B (105551011): low affinity immunoglobulin gamma Fc region receptor II-b isoform X1 [K12560]
  NOS1 (105527995): nitric oxide synthase, brain [K13240; EC 1.14.13.39]
  STX4 (105541461): syntaxin-4 isoform X1 [K13502]
  VAMP2 (105549850): vesicle-associated membrane protein 2 [K13504]
  STX12 (105540930): syntaxin-12 isoform X1 [K13813]
  CORO1A (105541392): coronin-1A [K13882]
  RILP (105544709): Rab-interacting lysosomal protein [K13883]
  MARCO (105542080): macrophage receptor with collagenous structure [K13884]
  SCARB1 (105545832): scavenger receptor class B member 1 [K13885]
  LYZ (105537120): lysozyme C [K13915; EC 3.2.1.17]
  ALB (105531141): serum albumin [K16141]
  ACTR1B (105531701): beta-centractin [K16575]
  ACTR1A (105537788): alpha-centractin isoform X1 [K16575]
  ACTR10 (105546419): actin-related protein 10 [K16576]
  THBS1 (105546194): thrombospondin-1 [K16857]
  LTF (105540426): lactotransferrin isoform X1 [K17283; EC 3.4.21.-]
  ATG16L1 (105539808): autophagy-related protein 16-1 [K17890]
  RUBCN (105538774): run domain Beclin-1 interacting and cysteine-rich containing protein [K19330]
  OSBPL1A (105545228): oxysterol-binding protein-related protein 1/2 [K20174]
  OSBPL2 (105548357): oxysterol-binding protein-related protein 1/2 [K20174]
  VPS11 (105528239): vacuolar protein sorting-associated protein 11 [K20179]
  VPS16 (105535553): vacuolar protein sorting-associated protein 16 [K20180]
  VPS18 (105546171): vacuolar protein sorting-associated protein 18 [K20181]
  VPS33A (105527971): vacuolar protein sorting-associated protein 33A [K20182]
  VPS39 (105546147): Vam6/Vps39-like protein vacuolar protein sorting-associated protein 39 [K20183]
  VPS41 (105534062): vacuolar protein sorting-associated protein 41 [K20184]
  MON1A (105540328): vacuolar fusion protein MON1 [K20195]
  MON1B (105546805): vacuolar fusion protein MON1 [K20195]
  ATG16L2 (105549264): autophagy-related protein 16-2 [K20868]
  LCN2 (105545179): lipocalin 2 [K21129]
  UVRAG (105555207): UV radiation resistance-associated gene protein [K21249]
  CYBB (105536139): cytochrome b-245 heavy chain [K21421; EC 1.-.-.-]
  HVCN1 (105552257): voltage-gated hydrogen channel 1 [K22644]
  DNM2 (105550158): dynamin 2 [K23484; EC 3.6.5.5]
  AZU1 (105532876): azurocidin [K24665]
  BPI (105535785): bactericidal permeability-increasing protein [K25374]
  TIMD4 (105529554): T-cell immunoglobulin and mucin domain-containing protein 4 [K26936]
  CCZ1B (105543764): vacuolar fusion protein CCZ1, animal type [K27045]
  GAPVD1 (105545681): GTPase-activating protein and VPS9 domain-containing protein 1 [K27566]

This pathway is Phagosome - Mandrillus leucophaeus (drill).
KEGG pathway mleu04145
Class: Cellular Processes > Transport and catabolism
